A KEGG organism pathway
Organism: Bufo gargarizans (Asiatic toad) (Eukaryotes > Animals > Amphibians > Anura)
Projected from a reference pathway through KEGG orthologs, so not all of it need apply to this organism.

Interactions and regulation (reference wiring, genes placed by orthology)
Key: -> activation, -| inhibition, => induced expression, =| repressed expression, --- binding, -+- dissociation, ..> indirect effect, -/- lost interaction, ... state change.
COL1A1 group (COL1A1, COL2A1, COL4A6, COL4A2, COL4A1, COL4A5, COL6A1, COL6A2, COL6A3, COL9A2, COL9A3, 122937796 [COL6A], 122939368 [COL6A], 122935352 [COL9A]) -> the complex of ITGB1 + ITGA1
LAMC1 group (LAMC1, LAMB1, LAMA2, LAMA1, LAMA3, LAMA5, LAMA4, LAMB2, LAMB3, LAMB4, LAMC2, 122944030 [LAMB2], 122944126 [LAMB2]) -> the complex of ITGB1 + ITGA1
COL1A1 group -> the complex of ITGA2 + ITGB1
LAMC1 group -> the complex of ITGA2 + ITGB1
FN1 -> the complex of ITGA8 + ITGB1
VTN -> the complex of ITGA8 + ITGB1
TNXB group (TNXB, TNR, TNC, 122944155 [TN]) -> the complex of ITGA8 + ITGB1
the complex of NPNT + FREM1/FREM2/122943407 [FREM1_2] + FRAS1 -> the complex of ITGA8 + ITGB1
VTN -> the complex of ITGAV + ITGB3
FN1 -> the complex of ITGAV + ITGB3
VWF -> the complex of ITGAV + ITGB3
IBSP -> the complex of ITGAV + ITGB3
COL1A1 group -> CD44
CD44 is linked to Hyaluronic acid via Hyaluronic acid
FN1 -> CD44
LAMC1 group -> CD44
COL1A1 group -> SDC1/122940940 [SDC4]
FN1 -> SDC1/122940940 [SDC4]
CHAD -> the complex of ITGA2 + ITGB1
LAMC1 group -> the complex of ITGA3 + ITGB1
RELN -> the complex of ITGA3 + ITGB1
THBS1 group (THBS1, COMP, THBS2, THBS4) -> the complex of ITGA3 + ITGB1
COL1A1 group -> the complex of ITGA3 + ITGB1
TNXB group -> the complex of ITGA9 + ITGB1
COL1A1 group -> the complex of ITGA9 + ITGB1
LAMC1 group -> the complex of ITGA9 + ITGB1
TNXB group -> the complex of ITGAV + ITGB3
THBS1 group -> the complex of ITGAV + ITGB3
VTN -> the complex of ITGA2B + ITGB3
FN1 -> the complex of ITGA2B + ITGB3
VWF -> the complex of ITGA2B + ITGB3
THBS1 group -> the complex of ITGA2B + ITGB3
THBS1 group -> SDC1/122940940 [SDC4]
TNXB group -> SDC1/122940940 [SDC4]
FN1 -> the complex of ITGA3 + ITGB1
FN1 -> the complex of ITGA4 + ITGB1
COL1A1 group -> the complex of ITGA10 + ITGB1
COL1A1 group -> the complex of ITGA11 + ITGB1
FN1 -> the complex of ITGAV + ITGB1
VTN -> the complex of ITGAV + ITGB5
IBSP -> the complex of ITGAV + ITGB5
FN1 -> the complex of ITGB6 + ITGAV
THBS1 group -> CD36
VWF -> the complex of GP9 + GP1BB + 122935673 [GP5]/122935691 [GP5]
FN1 -> the complex of ITGA5 + ITGB1
LAMC1 group -> the complex of ITGA6 + ITGB1
VTN -> the complex of ITGAV + ITGB1
TNXB group -> the complex of ITGB6 + ITGAV
COL1A1 group -> the complex of ITGB8 + ITGAV
FN1 -> the complex of ITGB8 + ITGAV
LAMC1 group -> the complex of ITGB8 + ITGAV
LAMC1 group -> the complex of ITGA7 + ITGB1
FN1 -> the complex of ITGA4 + ITGB7
VTN -> the complex of ITGB8 + ITGAV
LAMC1 group -> the complex of ITGB4 + ITGA6
122922772 [HMMR] is linked to Hyaluronic acid via Hyaluronic acid

Genes
VWF (122928319): von Willebrand factor [K03900]
COMP (122929708): cartilage oligomeric matrix protein [K04659]
THBS2 (122933981): thrombospondin-2 [K04659]
THBS4 (122936138): thrombospondin-4 [K04659]
LAMC1 (122943241): laminin subunit gamma-1 [K05635]
LAMB1 (122927890): laminin subunit beta-1 [K05636]
LAMA2 (122935397): laminin subunit alpha-2 [K05637]
LAMA1 (122938098): laminin subunit alpha-1 [K05637]
FN1 (122944776): LOW QUALITY PROTEIN: fibronectin [K05717]
ITGB1 (122937735): integrin beta-1 isoform X1 [K05719]
COL1A1 (122940020): collagen alpha-1(I) chain [K06236]
COL4A6 (122919426): collagen alpha-6(IV) chain isoform X1 [K06237]
COL4A2 (122930649): LOW QUALITY PROTEIN: collagen alpha-2(IV) chain [K06237]
COL4A1 (122930650): collagen alpha-1(IV) chain [K06237]
COL4A5 (122946309): collagen alpha-5(IV) chain isoform X1 [K06237]
122937796: collagen alpha-6(VI) chain-like isoform X1 [K06238]
122939368: collagen alpha-6(VI) chain-like [K06238]
COL6A1 (122944801): collagen alpha-1(VI) chain [K06238]
COL6A2 (122945163): collagen alpha-2(VI) chain [K06238]
COL6A3 (122945708): collagen alpha-3(VI) chain isoform X1 [K06238]
LAMA3 (122939563): LOW QUALITY PROTEIN: laminin subunit alpha-3 [K06240]
LAMA5 (122939996): LOW QUALITY PROTEIN: laminin subunit alpha-5 [K06240]
LAMA4 (122934724): laminin subunit alpha-4 [K06241]
122944030: LOW QUALITY PROTEIN: laminin subunit beta-2-like [K06243]
LAMB2 (122944031): laminin subunit beta-2 isoform X1 [K06243]
122944126: laminin subunit beta-2-like [K06243]
LAMB3 (122933367): laminin subunit beta-3 [K06244]
LAMB4 (122925819): laminin subunit beta-4 [K06245]
LAMC2 (122943242): laminin subunit gamma-2 [K06246]
CHAD (122942486): chondroadherin isoform X1 [K06248]
RELN (122927871): reelin isoform X1 [K06249; EC 3.4.21.-]
VTN (122930472): vitronectin [K06251]
TNXB (122919566): tenascin-X [K06252]
TNR (122943865): tenascin-R [K06252]
122944155: LOW QUALITY PROTEIN: tenascin-like [K06252]
TNC (122946086): tenascin isoform X1 [K06252]
IBSP (122925890): bone sialoprotein 2 [K06253]
AGRN (122928691): LOW QUALITY PROTEIN: agrin [K06254]
HSPG2 (122929027): basement membrane-specific heparan sulfate proteoglycan core protein isoform X1 [K06255]
CD44 (122921150): CD44 antigen isoform X1 [K06256]
SDC1 (122934633): syndecan-1 [K06257]
CD36 (122925806): platelet glycoprotein 4 [K06259]
122935673: LOW QUALITY PROTEIN: platelet glycoprotein V-like [K06260]
122935691: platelet glycoprotein V-like [K06260]
GP1BB (122934451): platelet glycoprotein Ib beta chain [K06262]
GP9 (122943616): platelet glycoprotein IX [K06263]
122922772: hyaluronan-mediated motility receptor [K06267]
ITGA2B (122940098): integrin alpha-IIb [K06476]
ITGA1 (122924791): integrin alpha-1 [K06480]
ITGA2 (122924792): integrin alpha-2 [K06481]
ITGA3 (122940317): integrin alpha-3 isoform X1 [K06482]
ITGA4 (122944389): integrin alpha-4 [K06483]
ITGA5 (122931413): integrin alpha-5 [K06484]
ITGA6 (122944564): integrin alpha-6 isoform X1 [K06485]
ITGAV (122946190): integrin alpha-V [K06487]
ITGB3 (122940129): integrin beta-3 [K06493]
ITGB4 (122942615): integrin beta-4 isoform X1 [K06525]
ITGA7 (122933339): integrin alpha-7 isoform X1 [K06583]
ITGA8 (122937824): integrin alpha-8 [K06584]
ITGA9 (122938035): integrin alpha-9 isoform X1 [K06585]
ITGA10 (122921379): integrin alpha-10 [K06586]
ITGA11 (122929534): integrin alpha-11 isoform X1 [K06587]
ITGB5 (122942561): integrin beta-5 [K06588]
ITGB6 (122945583): integrin beta-6 [K06589]
ITGB7 (122931006): integrin beta-7 [K06590]
ITGB8 (122937964): integrin beta-8 [K06591]
NPNT (122944390): nephronectin [K06824]
COL9A2 (122931555): collagen alpha-2(IX) chain [K08131]
122935352: collagen alpha-1(IX) chain-like [K08131]
COL9A3 (122941569): collagen alpha-3(IX) chain isoform X1 [K08131]
122940940: syndecan 4-B-like [K16338]
THBS1 (122922235): thrombospondin-1 [K16857]
COL2A1 (122930405): collagen alpha-1(II) chain [K19719]
FRAS1 (122945377): extracelluar matrix protein FRAS1 [K23379]
FREM1 (122921927): FRAS1-related extracelluar matrix protein 1/2 [K23380]
FREM2 (122930345): FRAS1-related extracelluar matrix protein 1/2 [K23380]
122943407: FRAS1-related extracelluar matrix protein 1/2 [K23380]

This pathway is ECM-receptor interaction - Bufo gargarizans (Asiatic toad).
KEGG pathway bgar04512
Class: Environmental Information Processing > Signaling molecules and interaction

The extracellular matrix (ECM) consists of a complex mixture of structural and functional macromolecules and serves an important role in tissue and organ morphogenesis and in the maintenance of cell and tissue structure and function. Specific interactions between cells and the ECM are mediated by transmembrane molecules, mainly integrins and perhaps also proteoglycans, CD36, or other cell-surface-associated components. These interactions lead to a direct or indirect control of cellular activities such as adhesion, migration, differentiation, proliferation, and apoptosis. In addition, integrins function as mechanoreceptors and provide a force-transmitting physical link between the ECM and the cytoskeleton. Integrins are a family of glycosylated, heterodimeric transmembrane adhesion receptors that consist of noncovalently bound alpha- and beta-subunits.
